Zosma203g00180 targets
Zostera marina, PlantRegMap

Method: promoter scan with the factor's binding motif, no further support

Genes with the motif in their promoter (226):
Zosma34g01030, Zosma88g00040, Zosma313g00050, Zosma8g01620, Zosma222g00250, Zosma49g00470, Zosma18g00800, Zosma31g00260, Zosma59g00060, Zosma25g01190, Zosma132g00520, Zosma234g00160, Zosma75g00090, Zosma281g00140, Zosma248g00460, Zosma196g00250, Zosma22g01090, Zosma127g00030, Zosma33g01040, Zosma150g00060, Zosma54g00100, Zosma76g00950, Zosma14g01860, Zosma92g00320, Zosma1g00450,
Zosma35g00470, Zosma6g01400, Zosma265g00300, Zosma361g00140, Zosma76g00700, Zosma349g00100, Zosma170g00490, Zosma25g00480, Zosma320g00080, Zosma6g01730, Zosma79g00310, Zosma4g01620, Zosma273g00040, Zosma37g01420, Zosma97g00360, Zosma8g01100, Zosma108g00130, Zosma182g00210, Zosma351g00120, Zosma7g01810, Zosma192g00290, Zosma101g00840, Zosma100g00280, Zosma14g00290, Zosma41g00760,
Zosma93g00310, Zosma7g01200, Zosma2g00940, Zosma432g00010, Zosma30g00670, Zosma375g00210, Zosma32g00560, Zosma372g00110, Zosma258g00200, Zosma381g00160, Zosma209g00450, Zosma5g00400, Zosma22g00810, Zosma121g00270, Zosma205g00350, Zosma8g01720, Zosma408g00130, Zosma165g00060, Zosma54g00610, Zosma111g00290, Zosma56g01070, Zosma28g00290, Zosma21g00530, Zosma81g00250, Zosma202g00320,
Zosma30g00730, Zosma35g00530, Zosma23g00300, Zosma87g00170, Zosma2g02190, Zosma189g00010, Zosma18g01110, Zosma273g00090, Zosma8g00150, Zosma150g00110, Zosma24g00400, Zosma141g00290, Zosma61g00100, Zosma177g00220, Zosma29g00270, Zosma279g00020, Zosma221g00240, Zosma6g01390, Zosma35g00820, Zosma231g00230, Zosma207g00260, Zosma81g00540, Zosma37g01220, Zosma113g00590, Zosma164g00010,
Zosma123g00640, Zosma31g00730, Zosma57g00570, Zosma1g01670, Zosma2g00550, Zosma57g00590, Zosma172g00330, Zosma487g00070, Zosma30g01070, Zosma89g01250, Zosma231g00030, Zosma383g00110, Zosma93g00260, Zosma69g00650, Zosma43g00040, Zosma269g00050, Zosma37g00560, Zosma33g00110, Zosma57g00670, Zosma52g01080, Zosma54g00350, Zosma112g00240, Zosma166g00410, Zosma433g00010, Zosma23g00420,
Zosma163g00200, Zosma139g00080, Zosma16g01580, Zosma69g00100, Zosma205g00330, Zosma155g00540, Zosma133g00050, Zosma94g00170, Zosma34g00100, Zosma177g00230, Zosma2g00100, Zosma69g00220, Zosma57g00660, Zosma313g00290, Zosma224g00330, Zosma10g00670, Zosma38g00760, Zosma37g00290, Zosma11g00670, Zosma199g00200, Zosma146g00410, Zosma187g00130, Zosma6g00820, Zosma273g00070, Zosma163g00150,
Zosma238g00060, Zosma200g00060, Zosma19g00030, Zosma95g00340, Zosma8g01560, Zosma123g00770, Zosma180g00150, Zosma18g00410, Zosma223g00060, Zosma77g00410, Zosma31g00840, Zosma40g00290, Zosma170g00450, Zosma76g00390, Zosma181g00380, Zosma127g00040, Zosma69g00460, Zosma42g00830, Zosma37g01030, Zosma50g00870, Zosma19g00470, Zosma20g00610, Zosma31g01370, Zosma91g00240, Zosma122g00290,
Zosma5g00320, Zosma34g01270, Zosma109g00390, Zosma345g00200, Zosma50g00760, Zosma1g01120, Zosma350g00120, Zosma310g00040, Zosma78g00390, Zosma11g00100, Zosma149g00290, Zosma57g00630, Zosma199g00160, Zosma344g00110, Zosma53g00520, Zosma236g00200, Zosma31g01470, Zosma208g00330, Zosma30g00990, Zosma26g00690, Zosma205g00340, Zosma324g00220, Zosma26g00620, Zosma270g00260, Zosma186g00120,
Zosma67g00050, Zosma20g00120, Zosma81g00910, Zosma2g00030, Zosma9g00310, Zosma81g00440, Zosma179g00230, Zosma34g00170, Zosma31g00750, Zosma41g00890, Zosma68g00610, Zosma108g00020, Zosma208g00500, Zosma303g00140, Zosma6g01590, Zosma99g00770, Zosma68g00240, Zosma29g00660, Zosma216g00070, Zosma4023g00020, Zosma100g00040, Zosma281g00080, Zosma306g00220, Zosma15g01340, Zosma68g00250,
Zosma44g00650
